Pyruvate metabolism in Leifsonia aquatica ATCC 14665
Subsystem of EMBL GEMs Leifsonia aquatica ATCC 14665, a genome-scale metabolic model of Leifsonia aquatica ATCC 14665. It holds 9 reactions and 7 genes.
The model file names no subsystems; reactions are grouped by the subsystem or pathway that their identifiers have in BiGG, VMH, KEGG or MetaCyc, so a group may be only a fragment of its pathway.

1. Acetate kinase (ACKr), EC 2.7.2.15
   Acetate + ATP <-> Acetyl phosphate + ADP  (cytosol)
   Genes: WP_021764972.1

2. Phosphotransacetylase (PTAr), EC 2.3.1.8
   Acetyl-CoA + Phosphate <-> Acetyl phosphate + CoA  (cytosol)
   Genes: WP_021757784.1

3. Acetyl-CoA synthetase (ACS), EC 6.2.1.1
   Acetate + ATP + CoA -> Acetyl-CoA + AMP + Diphosphate  (cytosol)
   Genes: WP_021765348.1

4. Aldose reductase (acetol) (ALR3)
   Acetol + H+ + NADPH -> (S)-Propane-1,2-diol + NADP+  (cytosol)

5. (S)-Malate:(acceptor) oxidoreductase (DMALRED), EC 1.1.5.4
   FAD + L-Malate -> FADH2 + Oxaloacetate  (cytosol)
   Genes: WP_021759090.1

6. D-Lactaldehyde NAD+ oxidoreductase (glutathione-formylating) (LALDO)
   Reduced glutathione + D-Lactaldehyde + NAD+ <-> H+ + (R)-S-Lactoylglutathione + NADH  (cytosol)
   Genes: WP_021758108.1 or WP_021763068.1

7. D-lactate dehydrogenase (LDH_D), EC 1.1.1.28
   D-Lactate + NAD+ <-> H+ + NADH + Pyruvate  (cytosol)

8. Alcohol dehydrogenase  reverse rxn  acetaldehyde   ethanol (ALCD2ir), EC 1.1.1.71
   Acetaldehyde + H+ + NADH -> Ethanol + NAD+  (cytosol)
   Genes: WP_021764970.1

9. Alcohol dehydrogenase (ethanol) (ALCD2x), EC 1.1.1.71
   Ethanol + NAD+ <-> Acetaldehyde + H+ + NADH  (cytosol)
   Genes: WP_021758108.1 or WP_021764970.1